Organism: Dorea phocaeensis. Proteins placed by automatic annotation (unreviewed entries).

Member: phosphatidylglycerol--prolipoprotein diacylglyceryl transferase (EC 2.5.1.145). Genes: lgt (G5A66_07905, A0A850HLB6)
  L-cysteinyl-[prolipoprotein] + a 1,2-diacyl-sn-glycero-3-phospho-(1'-sn-glycerol) = an S-1,2-diacyl-sn-glyceryl-L-cysteinyl-[prolipoprotein] + sn-glycerol 1-phosphate + H(+) [RHEA:56712]

Pathway: lipoprotein biosynthesis (diacylglyceryl transfer) (protein modification) in Dorea phocaeensis.
